A KEGG organism pathway
Organism: Phyllobacterium pellucidum (Prokaryotes > Bacteria > Alphaproteobacteria > Phyllobacterium)
The steps and any description are KEGG's general ones. This genome's genes are matched to them by orthology.
Only part of this genome's gene assignments is listed here.

[Reactions]
- dTDP-glucose => dTDP-4-oxo-6-deoxy-D-glucose. dTDP-glucose <=> dTDP-4-oxo-6-deoxy-D-glucose + H2O (R06513, EC 4.2.1.46). Catalysed by dTDP-glucose 4,6-dehydratase: rfbB (LLE51_004755).

The pathway described above: Acarbose and validamycin biosynthesis - Phyllobacterium pellucidum
KEGG pathway pped00525
Class: Metabolism > Biosynthesis of other secondary metabolites
